Base excision repair - Methanimicrococcus stummii
KEGG pathway mees03410
Organism: Methanimicrococcus stummii (Prokaryotes > Archaea > Methanobacteriota > Methanimicrococcus)
Projected from a reference pathway through KEGG orthologs, so not all of it need apply to this organism.
Class: Genetic Information Processing > Replication and repair

[Genes]
- nth (MmiEs2_05490): Endonuclease III [K10773; EC 3.2.2.-, 4.2.99.18]
- mutY (MmiEs2_03430): Adenine DNA glycosylase [K03575; EC 3.2.2.31]
- MmiEs2_04530: Putative 3-methyladenine DNA glycosylase [K03652; EC 3.2.2.21]
- MmiEs2_13240: hypothetical protein [K04802]
- MmiEs2_11780: hypothetical protein [K04799; EC 3.1.-.-]
- lig (MmiEs2_09720): DNA ligase [K10747; EC 6.5.1.1, 6.5.1.6, 6.5.1.7]
- alkA (MmiEs2_09980): putative bifunctional transcriptional activator/DNA repair enzyme AlkA [K13529; EC 3.2.2.21]
- tag (MmiEs2_15350): DNA-3-methyladenine glycosylase 1 [K01246; EC 3.2.2.20]
- tmung (MmiEs2_08950): Type-4 uracil-DNA glycosylase [K21929; EC 3.2.2.27]
- nfo_1 (MmiEs2_10250): endonuclease 4 [K01151; EC 3.1.21.2]
- MmiEs2_01990: hypothetical protein [K07462; EC 3.1.-.-]
